# Protein modification > targeting peptide maturation > endomembrane system > SPC endoplasmic signal peptidase complex > catalytic component SEC11

Organism: Triticum turgidum
Source: MapMan bin assignment (PLAZA 5.0)

Genes assigned to this bin (5):
TRITD6Av1G199950, TRITD5Av1G224620, TRITD1Bv1G141150, TRITD1Av1G149230, TRITD6Bv1G194130

Identifier: 18.11.1.1.1
Parent bin: Protein modification > targeting peptide maturation > endomembrane system > SPC endoplasmic signal peptidase complex
